GMP biosynthesis in Leptospira terpstrae serovar Hualin str. LT 11-33 = ATCC 700639

Class: Purine metabolism. Proteins placed by automatic annotation (unreviewed entries).

Other members. Genes: guaA (LEP1GSC203_1663, N1VTB5)
